Creatine biosynthesis in Pterocles burchelli

Class: Amine and polyamine biosynthesis. Proteins placed by automatic annotation (unreviewed entries).

Sub-pathway: creatine from L-arginine and glycine
Step 1 of 2: glycine amidinotransferase (EC 2.1.4.1). Genes: Gatm (PTEBUR_R06126, A0A7K5Y975)
  L-arginine + glycine = guanidinoacetate + L-ornithine [RHEA:13201]
